Pathway: Biotin metabolism - Sulfitobacter mediterraneus
KEGG pathway smed00780
Organism: Sulfitobacter mediterraneus (Prokaryotes > Bacteria > Alphaproteobacteria > Sulfitobacter)
The steps and any description are KEGG's general ones. This genome's genes are matched to them by orthology.
Class: Metabolism > Metabolism of cofactors and vitamins

Biotin (vitamin H or vitamin B7) is the essential cofactor of biotin-dependent carboxylases, such as pyruvate carboxylase and acetyl-CoA carboxylase. Mammals cannot synthesize biotin, while in bacteria, fungi, and plants it is synthesized from pimelate thioester through different pathways. In E. coli and many organisms, pimelate thioester is derived from malonyl-ACP. The pathway starts with the methylation to malonyl-ACP methyl ester, followed by the fatty acid chain elongation cycle to form pimeloyl-ACP methyl ester, which is then demethylated to form pimeloyl-ACP. Pimeloyl-ACP is converted to biotin through the final four steps in the biotin bicyclic ring assembly, which are conserved among biotin-producing organisms. In B. subtilis, biotin is derived from pimeloyl-ACP formed by oxidative cleavage of long-chain acyl-ACPs. Some bacteria synthesize biotin from pimeloyl-CoA derived from pimelate. Biotin is covalently attached to biotin-dependent carboxylase by biotin protein ligase, also known as holocarboxylase synthase in mammals, to form an active holocarboxylase. After degradation of the biotinylated carboxylase into biocytin, it is further degraded by biotinidase to release free biotin, which is recycled in holocarboxylase synthesis. Biotin is catabolized by beta-oxidation of the valeric acid side chain or oxidation of sulfur in the heterocyclic ring.

Pimeloyl-ACP biosynthesis, BioC-BioH pathway, malonyl-ACP => pimeloyl-ACP (module M00572, partly present):
(1) Malonyl-[acyl-carrier protein] => Malonyl-[acp] methyl ester. Reaction R09543. No gene is listed for this step.
(2) Malonyl-[acp] methyl ester => 3-Ketoglutaryl-[acp] methyl ester. Malonyl-[acp] methyl ester + Malonyl-[acyl-carrier protein] <=> 3-Ketoglutaryl-[acp] methyl ester + CO2 + Acyl-carrier protein (R10115, EC 2.3.1.179, 2.3.1.41). Catalysed by 3-oxoacyl-[acyl-carrier-protein] synthase I: fabB (JNX03_09115); 3-oxoacyl-[acyl-carrier-protein] synthase II: fabF (JNX03_02850).
(3) 3-Ketoglutaryl-[acp] methyl ester => 3-Hydroxyglutaryl-[acp] methyl ester. 3-Ketoglutaryl-[acp] methyl ester + NADPH + H+ <=> 3-Hydroxyglutaryl-[acp] methyl ester + NADP+ (R10116, EC 1.1.1.100). Catalysed by 3-oxoacyl-[acyl-carrier protein] reductase: fabG (JNX03_02835), JNX03_06080, JNX03_12655, JNX03_13045, JNX03_16890, JNX03_17070.
(4) 3-Hydroxyglutaryl-[acp] methyl ester => Enoylglutaryl-[acp] methyl ester. 3-Hydroxyglutaryl-[acp] methyl ester <=> Enoylglutaryl-[acp] methyl ester + H2O (R10117, EC 4.2.1.59). Catalysed by 3-hydroxyacyl-[acyl-carrier-protein] dehydratase: fabZ (JNX03_03830).
(5) Enoylglutaryl-[acp] methyl ester => Glutaryl-[acp] methyl ester. Enoylglutaryl-[acp] methyl ester + NADPH + H+ <=> Glutaryl-[acp] methyl ester + NADP+ (R10118, EC 1.3.1.10). Catalysed by enoyl-[acyl-carrier protein] reductase I: fabI (JNX03_05715), JNX03_09120, fabI (JNX03_19320).
(6) Glutaryl-[acp] methyl ester => 3-Ketopimeloyl-[acp] methyl ester. Glutaryl-[acp] methyl ester + Malonyl-[acyl-carrier protein] <=> 3-Ketopimeloyl-[acp] methyl ester + CO2 + Acyl-carrier protein (R10119, EC 2.3.1.179, 2.3.1.41). Catalysed by 3-oxoacyl-[acyl-carrier-protein] synthase I: fabB; 3-oxoacyl-[acyl-carrier-protein] synthase II: fabF.
(7) 3-Ketopimeloyl-[acp] methyl ester => 3-Hydroxypimeloyl-[acp] methyl ester. 3-Ketopimeloyl-[acp] methyl ester + NADPH + H+ <=> 3-Hydroxypimeloyl-[acp] methyl ester + NADP+ (R10120, EC 1.1.1.100). Catalysed by 3-oxoacyl-[acyl-carrier protein] reductase: fabG, JNX03_06080, JNX03_12655, JNX03_13045, JNX03_16890, JNX03_17070.
(8) 3-Hydroxypimeloyl-[acp] methyl ester => Enoylpimeloyl-[acp] methyl ester. 3-Hydroxypimeloyl-[acp] methyl ester <=> Enoylpimeloyl-[acp] methyl ester + H2O (R10121, EC 4.2.1.59). Catalysed by 3-hydroxyacyl-[acyl-carrier-protein] dehydratase: fabZ.
(9) Enoylpimeloyl-[acp] methyl ester => Pimeloyl-[acyl-carrier protein] methyl ester. Enoylpimeloyl-[acp] methyl ester + NADPH + H+ <=> Pimeloyl-[acyl-carrier protein] methyl ester + NADP+ (R10122, EC 1.3.1.10). Catalysed by enoyl-[acyl-carrier protein] reductase I: fabI, JNX03_09120.
(10) Pimeloyl-[acyl-carrier protein] methyl ester => Pimeloyl-[acyl-carrier protein]. Reaction R09725. No gene is listed for this step.

Further reactions:
  Biotin => Biotinyl-5'-AMP. ATP + Biotin <=> Diphosphate + Biotinyl-5'-AMP (R01074, EC 6.3.4.15). Catalysed by BirA family transcriptional regulator, biotin operon repressor / biotin---[acetyl-CoA-carboxylase] ligase: JNX03_06120.
  Biotinyl-5'-AMP => Holo-[carboxylase]. Biotinyl-5'-AMP + Apo-[carboxylase] <=> AMP + Holo-[carboxylase] (R05145, EC 6.3.4.15). Catalysed by BirA family transcriptional regulator, biotin operon repressor / biotin---[acetyl-CoA-carboxylase] ligase: JNX03_06120.
